Organism: Parambassis ranga. Proteins placed by automatic annotation (unreviewed entries).

Member: triacylglycerol lipase (EC 3.1.1.3); hormone-sensitive lipase (EC 3.1.1.79). Genes: lipeb (A0A6P7K386)
  a triacylglycerol + H2O = a diacylglycerol + a fatty acid + H(+) [RHEA:12044]
  1-(9Z-octadecenoyl)-glycerol + H2O = glycerol + (9Z)-octadecenoate + H(+) [RHEA:38487]
  1,2,3-tri-(9Z-octadecenoyl)-glycerol + H2O = di-(9Z)-octadecenoylglycerol + (9Z)-octadecenoate + H(+) [RHEA:38575]
  1,2-di-(9Z-octadecenoyl)-glycerol + (9Z)-octadecenoate + H(+) = 1,2,3-tri-(9Z-octadecenoyl)-glycerol + H2O [RHEA:38379]
  2-(9Z-octadecenoyl)-glycerol + H2O = glycerol + (9Z)-octadecenoate + H(+) [RHEA:38491]
  2-(5Z,8Z,11Z,14Z-eicosatetraenoyl)-glycerol + H2O = glycerol + (5Z,8Z,11Z,14Z)-eicosatetraenoate + H(+) [RHEA:26132]
  all-trans-retinyl hexadecanoate + H2O = all-trans-retinol + hexadecanoate + H(+) [RHEA:13933]
  cholesteryl (9Z-octadecenoate) + H2O = cholesterol + (9Z)-octadecenoate + H(+) [RHEA:33875]
  1-O-hexadecyl-2-acetyl-sn-glycerol + H2O = 1-O-hexadecyl-sn-glycerol + acetate + H(+) [RHEA:38563]
  2,3-di-(9Z)-octadecenoyl-sn-glycerol + H2O = 2-(9Z-octadecenoyl)-glycerol + (9Z)-octadecenoate + H(+) [RHEA:38383]
  1,2-di-(9Z-octadecenoyl)-glycerol + H2O = 2-(9Z-octadecenoyl)-glycerol + (9Z)-octadecenoate + H(+) [RHEA:38659]
  1,2-di-(9Z-octadecenoyl)-sn-glycerol + H2O = (9Z-octadecenoyl)-glycerol + (9Z)-octadecenoate + H(+) [RHEA:39935]
  1,3-di-(9Z-octadecenoyl)-glycerol + H2O = 1-(9Z-octadecenoyl)-glycerol + (9Z)-octadecenoate + H(+) [RHEA:39939]
  1,2-di-(9Z-octadecenoyl)-glycerol + H2O = (9Z-octadecenoyl)-glycerol + (9Z)-octadecenoate + H(+) [RHEA:38455]
  a monoacylglycerol + H2O = glycerol + a fatty acid + H(+) [RHEA:15245]
  a diacylglycerol + H2O = a monoacylglycerol + a fatty acid + H(+) [RHEA:32731]
Member: triacylglycerol lipase (EC 3.1.1.3); hormone-sensitive lipase (EC 3.1.1.79). Genes: lipeb (A0A6P7JZU0)
  a triacylglycerol + H2O = a diacylglycerol + a fatty acid + H(+) [RHEA:12044]
  1-(9Z-octadecenoyl)-glycerol + H2O = glycerol + (9Z)-octadecenoate + H(+) [RHEA:38487]
  1,2,3-tri-(9Z-octadecenoyl)-glycerol + H2O = di-(9Z)-octadecenoylglycerol + (9Z)-octadecenoate + H(+) [RHEA:38575]
  1,2-di-(9Z-octadecenoyl)-glycerol + (9Z)-octadecenoate + H(+) = 1,2,3-tri-(9Z-octadecenoyl)-glycerol + H2O [RHEA:38379]
  2-(9Z-octadecenoyl)-glycerol + H2O = glycerol + (9Z)-octadecenoate + H(+) [RHEA:38491]
  2-(5Z,8Z,11Z,14Z-eicosatetraenoyl)-glycerol + H2O = glycerol + (5Z,8Z,11Z,14Z)-eicosatetraenoate + H(+) [RHEA:26132]
  cholesteryl (9Z-octadecenoate) + H2O = cholesterol + (9Z)-octadecenoate + H(+) [RHEA:33875]
  1,2-di-(9Z-octadecenoyl)-sn-glycerol + H2O = (9Z-octadecenoyl)-glycerol + (9Z)-octadecenoate + H(+) [RHEA:39935]
  1-O-hexadecyl-2-acetyl-sn-glycerol + H2O = 1-O-hexadecyl-sn-glycerol + acetate + H(+) [RHEA:38563]
  1,3-di-(9Z-octadecenoyl)-glycerol + H2O = 1-(9Z-octadecenoyl)-glycerol + (9Z)-octadecenoate + H(+) [RHEA:39939]
  1,2-di-(9Z-octadecenoyl)-glycerol + H2O = (9Z-octadecenoyl)-glycerol + (9Z)-octadecenoate + H(+) [RHEA:38455]
  a monoacylglycerol + H2O = glycerol + a fatty acid + H(+) [RHEA:15245]
  2,3-di-(9Z)-octadecenoyl-sn-glycerol + H2O = 2-(9Z-octadecenoyl)-glycerol + (9Z)-octadecenoate + H(+) [RHEA:38383]
  1,2-di-(9Z-octadecenoyl)-glycerol + H2O = 2-(9Z-octadecenoyl)-glycerol + (9Z)-octadecenoate + H(+) [RHEA:38659]
  a diacylglycerol + H2O = a monoacylglycerol + a fatty acid + H(+) [RHEA:32731]
  all-trans-retinyl hexadecanoate + H2O = all-trans-retinol + hexadecanoate + H(+) [RHEA:13933]
Member: triacylglycerol lipase (EC 3.1.1.3); hormone-sensitive lipase (EC 3.1.1.79). Genes: lipea (A0A6P7I6P9)
  a triacylglycerol + H2O = a diacylglycerol + a fatty acid + H(+) [RHEA:12044]
  1-(9Z-octadecenoyl)-glycerol + H2O = glycerol + (9Z)-octadecenoate + H(+) [RHEA:38487]
  1,2,3-tri-(9Z-octadecenoyl)-glycerol + H2O = di-(9Z)-octadecenoylglycerol + (9Z)-octadecenoate + H(+) [RHEA:38575]
  2-(9Z-octadecenoyl)-glycerol + H2O = glycerol + (9Z)-octadecenoate + H(+) [RHEA:38491]
  1,2-di-(9Z-octadecenoyl)-glycerol + (9Z)-octadecenoate + H(+) = 1,2,3-tri-(9Z-octadecenoyl)-glycerol + H2O [RHEA:38379]
  2-(5Z,8Z,11Z,14Z-eicosatetraenoyl)-glycerol + H2O = glycerol + (5Z,8Z,11Z,14Z)-eicosatetraenoate + H(+) [RHEA:26132]
  a monoacylglycerol + H2O = glycerol + a fatty acid + H(+) [RHEA:15245]
  all-trans-retinyl hexadecanoate + H2O = all-trans-retinol + hexadecanoate + H(+) [RHEA:13933]
  1,3-di-(9Z-octadecenoyl)-glycerol + H2O = 1-(9Z-octadecenoyl)-glycerol + (9Z)-octadecenoate + H(+) [RHEA:39939]
  cholesteryl (9Z-octadecenoate) + H2O = cholesterol + (9Z)-octadecenoate + H(+) [RHEA:33875]
  2,3-di-(9Z)-octadecenoyl-sn-glycerol + H2O = 2-(9Z-octadecenoyl)-glycerol + (9Z)-octadecenoate + H(+) [RHEA:38383]
  1,2-di-(9Z-octadecenoyl)-glycerol + H2O = 2-(9Z-octadecenoyl)-glycerol + (9Z)-octadecenoate + H(+) [RHEA:38659]
  1-O-hexadecyl-2-acetyl-sn-glycerol + H2O = 1-O-hexadecyl-sn-glycerol + acetate + H(+) [RHEA:38563]
  a diacylglycerol + H2O = a monoacylglycerol + a fatty acid + H(+) [RHEA:32731]
  1,2-di-(9Z-octadecenoyl)-glycerol + H2O = (9Z-octadecenoyl)-glycerol + (9Z)-octadecenoate + H(+) [RHEA:38455]
  1,2-di-(9Z-octadecenoyl)-sn-glycerol + H2O = (9Z-octadecenoyl)-glycerol + (9Z)-octadecenoate + H(+) [RHEA:39935]
Member: triacylglycerol lipase (EC 3.1.1.3); hormone-sensitive lipase (EC 3.1.1.79). Genes: lipeb (A0A6P7JYU8)
  a triacylglycerol + H2O = a diacylglycerol + a fatty acid + H(+) [RHEA:12044]
  1-(9Z-octadecenoyl)-glycerol + H2O = glycerol + (9Z)-octadecenoate + H(+) [RHEA:38487]
  1,2,3-tri-(9Z-octadecenoyl)-glycerol + H2O = di-(9Z)-octadecenoylglycerol + (9Z)-octadecenoate + H(+) [RHEA:38575]
  2-(9Z-octadecenoyl)-glycerol + H2O = glycerol + (9Z)-octadecenoate + H(+) [RHEA:38491]
  1,2-di-(9Z-octadecenoyl)-glycerol + (9Z)-octadecenoate + H(+) = 1,2,3-tri-(9Z-octadecenoyl)-glycerol + H2O [RHEA:38379]
  2-(5Z,8Z,11Z,14Z-eicosatetraenoyl)-glycerol + H2O = glycerol + (5Z,8Z,11Z,14Z)-eicosatetraenoate + H(+) [RHEA:26132]
  a monoacylglycerol + H2O = glycerol + a fatty acid + H(+) [RHEA:15245]
  a diacylglycerol + H2O = a monoacylglycerol + a fatty acid + H(+) [RHEA:32731]
  2,3-di-(9Z)-octadecenoyl-sn-glycerol + H2O = 2-(9Z-octadecenoyl)-glycerol + (9Z)-octadecenoate + H(+) [RHEA:38383]
  1,2-di-(9Z-octadecenoyl)-glycerol + H2O = 2-(9Z-octadecenoyl)-glycerol + (9Z)-octadecenoate + H(+) [RHEA:38659]
  1,2-di-(9Z-octadecenoyl)-glycerol + H2O = (9Z-octadecenoyl)-glycerol + (9Z)-octadecenoate + H(+) [RHEA:38455]
  1,2-di-(9Z-octadecenoyl)-sn-glycerol + H2O = (9Z-octadecenoyl)-glycerol + (9Z)-octadecenoate + H(+) [RHEA:39935]
  1,3-di-(9Z-octadecenoyl)-glycerol + H2O = 1-(9Z-octadecenoyl)-glycerol + (9Z)-octadecenoate + H(+) [RHEA:39939]
  all-trans-retinyl hexadecanoate + H2O = all-trans-retinol + hexadecanoate + H(+) [RHEA:13933]
  1-O-hexadecyl-2-acetyl-sn-glycerol + H2O = 1-O-hexadecyl-sn-glycerol + acetate + H(+) [RHEA:38563]
  cholesteryl (9Z-octadecenoate) + H2O = cholesterol + (9Z)-octadecenoate + H(+) [RHEA:33875]

Pathway: triacylglycerol degradation (glycerolipid metabolism) in Parambassis ranga.
